Protein homeostasis > proteolysis > serine-type peptidase activities > S8-class protease (subtilisin) families > protease (SBT3)
Durio zibethinus, MapMan bin assignment (PLAZA 5.0)

Identifier: 19.4.2.1.3
Parent bin: Protein homeostasis > proteolysis > serine-type peptidase activities > S8-class protease (subtilisin) families

Genes assigned to this bin (6):
Duzib052G0800 Duzib132G0091 Duzib168G0562 Duzib205G0472 Duzib205G0852 Duzib205G1705
